Folate metabolism in Eggerthella lenta 22C
Subsystem of AGORA2 Eggerthella lenta 22C, a genome-scale metabolic model of Eggerthella lenta 22C, version 2.01. It holds 21 reactions and 22 genes.

reaction | equation | compartment | EC | gene rule | PMID
5MTHFGLUNFT: 5-Formyltetrahydrofolate:L-glutamate N-formiminotransferase | 5-formyltetrahydrofolate(2-) + L-glutamate <-> H+ + N-Formyl-L-glutamate + 5,6,7,8-Tetrahydrofolate | cytosol | - | Eggerthella_lenta_22C.CDS.388_CDS or Eggerthella_lenta_22C.CDS.388 | -
FOLR3: tetrahydrofolate NAD oxidoreductase | 2 NAD+ + 5,6,7,8-Tetrahydrofolate <-> Folate + H+ + 2 NADH | cytosol | 1.5.1.3 | - | -
FPGS_tm: TetrahydrofolateL-glutamate gamma-ligase (ADP-forming) | ATP + L-glutamate + 5,6,7,8-Tetrahydrofolate -> ADP + H+ + phosphate + Tetrahydrofolyl-[Glu](2) | cytosol | 6.3.2.17 | (Eggerthella_lenta_22C.CDS.1781 or Eggerthella_lenta_22C.CDS.1781_CDS) and (Eggerthella_lenta_22C.CDS.1781 or Eggerthella_lenta_22C.CDS.1781_CDS) | -
FTHFL: Formate-Tetrahydrofolate Ligase | ATP + Formate + 5,6,7,8-Tetrahydrofolate -> 10-Formyltetrahydrofolate + ADP + phosphate | cytosol | 6.3.2.17 | Eggerthella_lenta_22C.CDS.2375_CDS or Eggerthella_lenta_22C.CDS.2375 | -
FPGS7: Folylpolyglutamate Synthetase (10Fthf) | 10-Formyltetrahydrofolate + ATP + 4 L-glutamate -> 10-formyltetrahydrofolate-[Glu](5) + ADP + 3 H2O + H+ + phosphate | cytosol | 6.3.2.17 | (Eggerthella_lenta_22C.CDS.1781_CDS or Eggerthella_lenta_22C.CDS.1781) and (Eggerthella_lenta_22C.CDS.1781_CDS or Eggerthella_lenta_22C.CDS.1781) | -
MTHFC: Methenyltetrahydrofolate Cyclohydrolase | H2O + 5,10-Methenyltetrahydrofolate <-> 10-Formyltetrahydrofolate + H+ | cytosol | 3.5.4.9 | (Eggerthella_lenta_22C.CDS.2375_CDS or Eggerthella_lenta_22C.CDS.2375) or ((Eggerthella_lenta_22C.CDS.2372_CDS or Eggerthella_lenta_22C.CDS.2372) and (Eggerthella_lenta_22C.CDS.2372 or Eggerthella_lenta_22C.CDS.2372_CDS)) | -
GLUFORT: Glutamate formiminotransferase (EC 2.1.2.5) @ Glutamate formyltransferase | 5-Formiminotetrahydrofolate + L-glutamate <-> N-Formimidoyl-L-glutamate + H+ + 5,6,7,8-Tetrahydrofolate | cytosol | 2.1.2.5 | Eggerthella_lenta_22C.CDS.388 or Eggerthella_lenta_22C.CDS.388_CDS | -
GLYCL: Glycine Cleavage System | Glycine + NAD+ + 5,6,7,8-Tetrahydrofolate -> CO2 + 5,10-Methylenetetrahydrofolate + NADH + Ammonium | cytosol | 2.1.2.10 | Eggerthella_lenta_22C.CDS.71_CDS or Eggerthella_lenta_22C.CDS.71 | -
MTHFD: Methylenetetrahydrofolate Dehydrogenase (NADP) | 5,10-Methylenetetrahydrofolate + NADP+ <-> 5,10-Methenyltetrahydrofolate + NADPH | cytosol | 1.5.1.5 | (Eggerthella_lenta_22C.CDS.2372_CDS or Eggerthella_lenta_22C.CDS.2372) and (Eggerthella_lenta_22C.CDS.2372_CDS or Eggerthella_lenta_22C.CDS.2372) | -
FOMETR: aminomethyltransferase | 5-formyltetrahydrofolate(2-) + H+ <-> H2O + 5,10-Methenyltetrahydrofolate | cytosol | - | Eggerthella_lenta_22C.CDS.71 or Eggerthella_lenta_22C.CDS.71_CDS | -
FORTHFC: Formiminotetrahydrofolate Cyclodeaminase (Ec 4.3.1.4) | 5-Formiminotetrahydrofolate + 2 H+ <-> 5,10-Methenyltetrahydrofolate + Ammonium | cytosol | 3.2.1.18 | Eggerthella_lenta_22C.CDS.2373 or Eggerthella_lenta_22C.CDS.2373_CDS | -
THFHL: rxn03005 | N2-Formyl-N1-(5-phospho-D-ribosyl)glycinamide + 2 H+ + 5,6,7,8-Tetrahydrofolate <-> N1-(5-Phospho-D-ribosyl)glycinamide + H2O + 5,10-Methenyltetrahydrofolate | cytosol | - | Eggerthella_lenta_22C.CDS.71_CDS or Eggerthella_lenta_22C.CDS.71 | -
DAPMDH: Meso-diaminopimelate D-dehydrogenase | meso-2,6-Diaminoheptanedioate + H2O + NADP+ <-> H+ + L-2-Amino-6-oxopimelate + NADPH + Ammonium | cytosol | 1.4.1.16 | Eggerthella_lenta_22C.CDS.1223 or Eggerthella_lenta_22C.CDS.1223_CDS | -
DHPS: dihydropteroate synthase | 2-Amino-4-hydroxy-6-hydroxymethyl-7,8-dihydropteridine + 4-Aminobenzoate -> Dihydropteroate + H2O | cytosol | 2.5.1.15 | Eggerthella_lenta_22C.CDS.2408 or Eggerthella_lenta_22C.CDS.2408_CDS | -
DHFS: dihydrofolate synthase | ATP + Dihydropteroate + L-glutamate -> ADP + 7,8-Dihydrofolate + H+ + phosphate | cytosol | 6.3.2.12 | (Eggerthella_lenta_22C.CDS.1781 or Eggerthella_lenta_22C.CDS.1781_CDS) and (Eggerthella_lenta_22C.CDS.1781 or Eggerthella_lenta_22C.CDS.1781_CDS) | -
FOLD3: dihydropteroate synthase | 2-Amino-4-hydroxy-6-hydroxymethyl-7,8-dihydropteridine diphosphate + 4-Aminobenzoate -> Dihydropteroate + Diphosphate | cytosol | 2.5.1.15 | Eggerthella_lenta_22C.CDS.2408 or Eggerthella_lenta_22C.CDS.2408_CDS | -
FTHFCL: 5-Formethyltetrahydrofolate Cyclo-Ligase | 5-formyltetrahydrofolate(2-) + ATP -> ADP + 5,10-Methenyltetrahydrofolate + phosphate | cytosol | 6.3.3.2 | Eggerthella_lenta_22C.CDS.3023_CDS or Eggerthella_lenta_22C.CDS.3023 | -
r0120: GTP 7, 8-8, 9-Dihydrolase | GTP + H2O -> Formamidopyrimidine nucleoside triphosphate | cytosol | 3.5.4.16 | (Eggerthella_lenta_22C.CDS.2538_CDS or Eggerthella_lenta_22C.CDS.2538) or (Eggerthella_lenta_22C.CDS.1317_CDS or Eggerthella_lenta_22C.CDS.1317) | -
r0775: Formamidopyrimidine Nucleoside Triphosphate 7, 8-8, 9-Dihydrolase | Formamidopyrimidine nucleoside triphosphate + H2O -> 2,5-Diaminopyrimidine nucleoside triphosphate + Formate + H+ | cytosol | 3.5.4.16 | (Eggerthella_lenta_22C.CDS.2538_CDS or Eggerthella_lenta_22C.CDS.2538) or (Eggerthella_lenta_22C.CDS.1317 or Eggerthella_lenta_22C.CDS.1317_CDS) | -
r0777: GTP 7, 8-8, 9-Dihydrolase | 2,5-Diaminopyrimidine nucleoside triphosphate -> 2,5-Diamino-6-(5-triphosphoryl-3,4-trihydroxy-2-oxopentyl)- amino-4-oxopyrimidine | cytosol | 3.5.4.16 | (Eggerthella_lenta_22C.CDS.2538_CDS or Eggerthella_lenta_22C.CDS.2538) or (Eggerthella_lenta_22C.CDS.1317_CDS or Eggerthella_lenta_22C.CDS.1317) | -
r0708: 2-Amino-4-Hydroxy-6- (Erythro-1, 2, 3-Trihydroxypropyl) Dihydropteridine Triphosphate 7, 8-8, 9-Dihydrolase | 7,8-dihydroneopterin 3-triphosphate(4-) + H2O -> 2,5-Diamino-6-(5-triphosphoryl-3,4-trihydroxy-2-oxopentyl)- amino-4-oxopyrimidine | cytosol | 3.5.4.16 | (Eggerthella_lenta_22C.CDS.2538_CDS or Eggerthella_lenta_22C.CDS.2538) or (Eggerthella_lenta_22C.CDS.1317_CDS or Eggerthella_lenta_22C.CDS.1317) | -

Genes: Eggerthella_lenta_22C.CDS.388_CDS, Eggerthella_lenta_22C.CDS.388, Eggerthella_lenta_22C.CDS.1223, Eggerthella_lenta_22C.CDS.1223_CDS, Eggerthella_lenta_22C.CDS.1781, Eggerthella_lenta_22C.CDS.1781_CDS, Eggerthella_lenta_22C.CDS.2408, Eggerthella_lenta_22C.CDS.2408_CDS, Eggerthella_lenta_22C.CDS.71, Eggerthella_lenta_22C.CDS.71_CDS, Eggerthella_lenta_22C.CDS.2373, Eggerthella_lenta_22C.CDS.2373_CDS, Eggerthella_lenta_22C.CDS.3023_CDS, Eggerthella_lenta_22C.CDS.3023, Eggerthella_lenta_22C.CDS.2375_CDS, Eggerthella_lenta_22C.CDS.2375, Eggerthella_lenta_22C.CDS.2372_CDS, Eggerthella_lenta_22C.CDS.2372, Eggerthella_lenta_22C.CDS.2538_CDS, Eggerthella_lenta_22C.CDS.2538, Eggerthella_lenta_22C.CDS.1317_CDS, Eggerthella_lenta_22C.CDS.1317